A KEGG organism pathway
Organism: Phalacrocorax aristotelis (European shag) (Eukaryotes > Animals > Birds > other Neoaves)
Projected from a reference pathway through KEGG orthologs, so not all of it need apply to this organism.
Only part of this genome's gene assignments is listed here.

## Genes
  SKP1 (142061608): S-phase kinase-associated protein 1 [K03094]
  MAX (142058087): Max protein [K04453]
  EP300 (142049887): E1A/CREB-binding protein [K04498; EC 2.3.1.48]
  CREBBP (142062882): E1A/CREB-binding protein [K04498; EC 2.3.1.48]
  TFDP1 (142056541): transcription factor Dp-1 [K04683]
  HDAC2 (142054659): histone deacetylase 1/2 [K06067; EC 3.5.1.98]
  HDAC1 (142066959): histone deacetylase 1/2 [K06067; EC 3.5.1.98]
  UBE2D3 (142056259): ubiquitin-conjugating enzyme E2 D [K06689; EC 2.3.2.23]
  142058238: ubiquitin-conjugating enzyme E2 D [K06689; EC 2.3.2.23]
  UBE2D2 (142061390): ubiquitin-conjugating enzyme E2 D [K06689; EC 2.3.2.23]
  UBE2D1 (142064499): ubiquitin-conjugating enzyme E2 D [K06689; EC 2.3.2.23]
  YY1 (142062032): transcription factor YY [K09201]
  E2F6 (142054345): transcription factor E2F6 isoform X1 [K09390]
  RNF2 (142058851): E3 ubiquitin-protein ligase RNF1/2 [K10695; EC 2.3.2.27]
  RBBP4 (142066880): histone-binding protein RBBP4 [K10752]
  EZH2 (142052918): [histone H3]-lysine27 N-trimethyltransferase EZH2 [K11430; EC 2.1.1.356]
  CBX7 (142049626): chromobox protein 7 [K11454]
  CBX8 (142065130): chromobox protein 8 [K11455]
  EED (142049067): polycomb protein EED [K11462]
  YAF2 (142051675): YY1-associated factor 2 [K11468]
  PCGF6 (142063498): polycomb group RING finger protein 6 [K11470]
  ASXL3 (142053379): additional sex combs-like protein [K11471]
  ASXL2 (142054171): additional sex combs-like protein [K11471]
  ASXL1 (142064287): additional sex combs-like protein [K11471]
  MTF2 (142059364): metal regulatory transcription factor 2 [K11485]
  PCGF5 (142063908): polycomb group RING finger protein 5 [K11489]
  RBBP7 (142058689): histone-binding protein RBBP7 [K11659]
  USP7 (142062644): ubiquitin carboxyl-terminal hydrolase 7 [K11838; EC 3.4.19.12]
  TEX10 (142053213): pre-rRNA-processing protein IPI1 [K14827]
  WDR5 (142065585): COMPASS component SWD3 [K14963]
  EZH1 (142068056): [histone H3]-lysine27 N-trimethyltransferase EZH1 [K17451; EC 2.1.1.356]
  AUTS2 (142066260): autism susceptibility gene 2 protein [K23214]
  MGA (142062730): MAX gene-associated protein [K23399]
  142063813: ligand-dependent corepressor [K26260]
  LCOR (142063814): ligand-dependent corepressor [K26260]

This pathway is Polycomb repressive complex - Phalacrocorax aristotelis (European shag).
KEGG pathway parx03083
Class: Genetic Information Processing > Chromosome
